A KEGG organism pathway
Organism: Drosophila serrata (Eukaryotes > Animals > Insects > Diptera)
Genes are placed on KEGG's reference pathway by orthology. The organism may not use every step.

Reaction sequence 1:
Step 1: Propanoyl-CoA <=> Propenoyl-CoA. Electron-transferring flavoprotein + Propanoyl-CoA <=> Reduced electron-transferring flavoprotein + Propenoyl-CoA (R04432, EC 1.3.8.1). Catalysed by butyryl-CoA dehydrogenase: 110176614, Arc42 (110188404). Alternatively: Propanoyl-CoA + Oxygen <=> Propenoyl-CoA + Hydrogen peroxide (R12356, EC 1.3.3.6). Catalysed by acyl-CoA oxidase: Acox57D-p (110176790), 110176791, 110176793, 110181391, 110182542, Acox3 (110185623), 110189455, Acox57D-d (110189558), ACOX1 (110190907).
Step 2: Propenoyl-CoA <=> 3-Hydroxypropionyl-CoA. 3-Hydroxypropionyl-CoA <=> Propenoyl-CoA + H2O (R03045, EC 4.2.1.17). Catalysed by enoyl-CoA hydratase: Echs1 (110189403); enoyl-CoA hydratase / long-chain 3-hydroxyacyl-CoA dehydrogenase: Mtpalpha (110176800).
Step 3: 3-Hydroxypropionyl-CoA => 3-Hydroxypropanoate. 3-Hydroxypropanoate + CoA <=> 3-Hydroxypropionyl-CoA + H2O (R03158, EC 3.1.2.4). Catalysed by 3-hydroxyisobutyryl-CoA hydrolase: Hibch (110191873).
Step 4: 3-Hydroxypropanoate <=> 3-Oxopropanoate. 3-Hydroxypropanoate + NAD+ <=> 3-Oxopropanoate + NADH + H+ (R01608, EC 1.1.1.59). Catalysed by 3-hydroxyisobutyrate/3-hydroxypropionate dehydrogenase: 110178468, 110178492.
Step 5: 3-Oxopropanoate => Acetyl-CoA. 3-Oxopropanoate + CoA + NAD+ <=> Acetyl-CoA + CO2 + NADH + H+ (R00705, EC 1.2.1.18, 1.2.1.27). Catalysed by malonate-semialdehyde dehydrogenase (acetylating) / methylmalonate-semialdehyde dehydrogenase: 110185512. Alternatively: 3-Oxopropanoate + CoA + NADP+ <=> Acetyl-CoA + CO2 + NADPH + H+ (R00706, EC 1.2.1.18). Catalysed by malonate-semialdehyde dehydrogenase (acetylating) / methylmalonate-semialdehyde dehydrogenase: 110185512.

Further reactions:
Propanoyl-CoA <=> Propionyladenylate. Propionyladenylate + CoA <=> AMP + Propanoyl-CoA (R00926, EC 6.2.1.1, 6.2.1.17). Catalysed by acetyl-CoA synthetase: AcCoAS (110189971); propionyl-CoA synthetase: 110186171.
Propionyladenylate <=> Propanoate. ATP + Propanoate <=> Diphosphate + Propionyladenylate (R01354, EC 6.2.1.1, 6.2.1.17). Catalysed by acetyl-CoA synthetase: AcCoAS; propionyl-CoA synthetase: 110186171.
Thiamin diphosphate + 2-Oxobutanoate => 2-(alpha-Hydroxypropyl)thiamine diphosphate. 2-Oxobutanoate + Thiamin diphosphate <=> 2-(alpha-Hydroxypropyl)thiamine diphosphate + CO2 (R10996, EC 1.2.4.4). Catalysed by 2-oxoisovalerate dehydrogenase E1 component subunit alpha: BckdhA (110185355); 2-oxoisovalerate dehydrogenase E1 component subunit beta: BckdhB (110188784).
2-(alpha-Hydroxypropyl)thiamine diphosphate + Enzyme N6-(lipoyl)lysine <=> Enzyme N6-(S-propyldihydrolipoyl)lysine + Thiamin diphosphate (R10997, EC 1.2.4.4). Catalysed by 2-oxoisovalerate dehydrogenase E1 component subunit alpha: BckdhA; 2-oxoisovalerate dehydrogenase E1 component subunit beta: BckdhB.
Enzyme N6-(S-propyldihydrolipoyl)lysine => Enzyme N6-(dihydrolipoyl)lysine + Propanoyl-CoA. Propanoyl-CoA + Enzyme N6-(dihydrolipoyl)lysine <=> CoA + Enzyme N6-(S-propyldihydrolipoyl)lysine (R10998, EC 2.3.1.168). Catalysed by 2-oxoisovalerate dehydrogenase E2 component (dihydrolipoyl transacylase): Dbct (110185508).
Enzyme N6-(dihydrolipoyl)lysine => Enzyme N6-(lipoyl)lysine. Enzyme N6-(dihydrolipoyl)lysine + NAD+ <=> Enzyme N6-(lipoyl)lysine + NADH + H+ (R07618, EC 1.8.1.4). Catalysed by dihydrolipoyl dehydrogenase: 110178959.
beta-Alanine <=> 3-Oxopropanoate. beta-Alanine + 2-Oxoglutarate <=> 3-Oxopropanoate + L-Glutamate (R00908, EC 2.6.1.19). Catalysed by 4-aminobutyrate aminotransferase / (S)-3-amino-2-methylpropionate transaminase: Gabat (110189958).
Acetyl-CoA => Malonyl-CoA. ATP + Acetyl-CoA + HCO3- <=> ADP + Orthophosphate + Malonyl-CoA (R00742, EC 6.4.1.2). Catalysed by acetyl-CoA carboxylase / biotin carboxylase 1: ACC (110182965).
(S)-Methylmalonate semialdehyde => Propanoyl-CoA. (S)-Methylmalonate semialdehyde + CoA + NAD+ <=> Propanoyl-CoA + CO2 + NADH + H+ (R00935, EC 1.2.1.27). Catalysed by malonate-semialdehyde dehydrogenase (acetylating) / methylmalonate-semialdehyde dehydrogenase: 110185512.
Succinate <=> Succinyl-CoA. GTP + Succinate + CoA <=> GDP + Orthophosphate + Succinyl-CoA (R00432, EC 6.2.1.4). Catalysed by succinyl-CoA synthetase alpha subunit: 110182446, Scsalpha1 (110183716); succinyl-CoA synthetase beta subunit: ScsbetaG (110176182), ScsbetaA (110191919).
2-Hydroxybutanoic acid <=> 2-Oxobutanoate. 2-Hydroxybutanoic acid + NAD+ <=> 2-Oxobutanoate + NADH + H+ (R01000, EC 1.1.1.27). Catalysed by L-lactate dehydrogenase: Ldh (110184706), 110189590.

The pathway described above: Propanoate metabolism - Drosophila serrata
KEGG pathway dsr00640
Class: Metabolism > Carbohydrate metabolism

Modules complete in this genome:
Malonate semialdehyde pathway, propanoyl-CoA => acetyl-CoA (M00013)
